L-lysine degradation via saccharopine pathway in Geobacter argillaceus

Class: Amino-acid degradation. Proteins placed by automatic annotation (unreviewed entries).

Sub-pathway: glutaryl-CoA from L-lysine
Step 6 of 6: dihydrolipoyllysine-residue succinyltransferase (EC 2.3.1.61). Genes: JN12_00074 (A0A562WTS8)
  N(6)-[(R)-dihydrolipoyl]-L-lysyl-[protein] + succinyl-CoA = N(6)-[(R)-S(8)-succinyldihydrolipoyl]-L-lysyl-[protein] + CoA [RHEA:15213]
